Organism: Aquimarina algicola. Proteins placed by automatic annotation (unreviewed entries).

Other members. Genes: FHK87_06570 (A0A504J8P9)

Pathway: purine nucleoside salvage (purine metabolism) in Aquimarina algicola.
